Pathway: Lipoic acid metabolism - Encephalitozoon romaleae
KEGG pathway ero00785
Organism: Encephalitozoon romaleae (Eukaryotes > Fungi > Fungi incertae sedis > Microsporidia)
Derived from the reference map by orthology, which does not show that the pathway is active here.
Class: Metabolism > Metabolism of cofactors and vitamins

Reactions
Pyruvate + Thiamin diphosphate => 2-(alpha-Hydroxyethyl)thiamine diphosphate. Pyruvate + Thiamin diphosphate <=> 2-(alpha-Hydroxyethyl)thiamine diphosphate + CO2 (R00014, EC 1.2.4.1). Catalysed by pyruvate dehydrogenase E1 component subunit alpha: EROM_091460; pyruvate dehydrogenase E1 component subunit beta: EROM_041150.
2-(alpha-Hydroxyethyl)thiamine diphosphate + Enzyme N6-(lipoyl)lysine <=> [Dihydrolipoyllysine-residue acetyltransferase] S-acetyldihydrolipoyllysine + Thiamin diphosphate (R03270, EC 1.2.4.1). Catalysed by pyruvate dehydrogenase E1 component subunit alpha: EROM_091460; pyruvate dehydrogenase E1 component subunit beta: EROM_041150.
